Organism: Cyanidioschyzon merolae
Source: MapMan bin assignment (Mercator4 X4, Ensembl Plants 39)

Genes assigned to this bin (1):
- CYME_CMD184C (glycogen phosphorylase)

MapMan bin: Carbohydrate metabolism > starch metabolism > degradation > hydrolysis and phosphorolysis > plastidial alpha-glucan phosphorylase
Identifier: 3.2.2.3.4
Parent bin: Carbohydrate metabolism > starch metabolism > degradation > hydrolysis and phosphorolysis
